molybdenum cofactor biosynthesis

Organism: Ananas comosus
Source: PineappleCyc enzyme list, placed on PMN pathways by enzyme name (computationally predicted pathway/genome database)

Reaction steps:
1. ATP [in] + molybdate [out] + H2O [in] => ADP [in] + phosphate [in] + molybdate [in] + H+ [in] (EC 7.3.2.5; ABC-19-RXN; location: inner membrane (sensu Gram-negative Bacteria))
   enzyme: transport of molybdate, encoded by Aco001503, Aco010077
2. H+ + molybdopterin + ATP => adenylyl-molybdopterin + diphosphate (EC 2.7.7.75; RXN-8344)
   no enzyme is linked to this step in the database
3. adenylyl-molybdopterin + molybdate + H+ => MoO2-molybdopterin cofactor + AMP + H2O (EC 2.10.1.1; RXN-8348)
   enzyme: molybdopterin molybdotransferase, encoded by Aco004540
   follows step 1

Genes (3): Aco001503, Aco010077, Aco004540

Identifier: PWY-8171
Synonyms: moco biosynthesis; molybdopterin biosynthesis
Pathway class: Molybdenum-Containing Cofactor Biosynthesis
Linked pathways: MoO2(OH)-molybdopterin cofactor -> bis(guanylyl molybdenum cofactor) biosynthesis -> guanylyl molybdenum cofactor biosynthesis -> cytidylyl molybdenum cofactor biosynthesis; molybdopterin -> molybdenum cofactor biosynthesis; MoO2-molybdopterin cofactor -> bis(guanylyl molybdenum cofactor) biosynthesis -> guanylyl molybdenum cofactor biosynthesis -> cytidylyl molybdenum cofactor biosynthesis; MoO2-molybdopterin cofactor -> bis(guanylyl molybdenum cofactor) biosynthesis -> cytidylyl molybdenum cofactor biosynthesis -> guanylyl molybdenum cofactor biosynthesis
Evidence in the reference record: experimental
